Prephenate biosynthesis in Perkinsus marinus ATCC 50983

Class: Metabolic intermediate biosynthesis. Proteins placed by automatic annotation (unreviewed entries).

Other members. Genes: Pmar_PMAR020479 (C5L754), Pmar_PMAR023206 (C5LJG6)
